XMP biosynthesis via salvage pathway in Meridianimarinicoccus aquatilis

Class: Purine metabolism. Proteins placed by automatic annotation (unreviewed entries).

Sub-pathway: XMP from xanthine
Step 1 of 1: xanthine phosphoribosyltransferase (EC 2.4.2.22); hypoxanthine phosphoribosyltransferase (EC 2.4.2.8). Genes: gpt (E2L05_10045, A0A4R6AW24)
  XMP + diphosphate = xanthine + 5-phospho-alpha-D-ribose 1-diphosphate [RHEA:10800]
  GMP + diphosphate = guanine + 5-phospho-alpha-D-ribose 1-diphosphate [RHEA:25424]
  IMP + diphosphate = hypoxanthine + 5-phospho-alpha-D-ribose 1-diphosphate [RHEA:17973]
